L-cysteine biosynthesis in Pseudonocardia kunmingensis

Class: Amino-acid biosynthesis. Proteins placed by automatic annotation (unreviewed entries).

Sub-pathway: L-cysteine from L-homocysteine and L-serine
Step 1 of 2: cystathionine beta-synthase (EC 4.2.1.22). Genes: FB558_6086 (A0A543D997)
  L-homocysteine + L-serine = L,L-cystathionine + H2O [RHEA:10112]
